Organism: Brachypodium distachyon
Source: MapMan bin assignment (PLAZA 5.0)

Genes assigned to this bin (1):
- Bradi2g21790

MapMan bin: Protein modification > phosphorylation > CAMK protein kinase superfamily > protein kinase (CCaMK)
Identifier: 18.4.5.8
Parent bin: Protein modification > phosphorylation > CAMK protein kinase superfamily
